CDP-diacylglycerol degradation in Mycolicibacterium hodleri

Class: Phospholipid metabolism. Proteins placed by automatic annotation (unreviewed entries).

Sub-pathway: phosphatidate from CDP-diacylglycerol
Step 1 of 1: CDP-diacylglycerol diphosphatase (EC 3.6.1.26). Genes: D8S82_08590 (A0A544W4J2)
  a CDP-1,2-diacyl-sn-glycerol + H2O = a 1,2-diacyl-sn-glycero-3-phosphate + CMP + 2 H(+) [RHEA:15221]
